Organism: Neotoma lepida. Proteins placed by automatic annotation (unreviewed entries).

Sub-pathway: CDP-diacylglycerol from sn-glycerol 3-phosphate
Step 3 of 3: phosphatidate cytidylyltransferase (EC 2.7.7.41). Genes: A6R68_12932 (A0A1A6H2H7)
  a 1,2-diacyl-sn-glycero-3-phosphate + CTP + H(+) = a CDP-1,2-diacyl-sn-glycerol + diphosphate [RHEA:16229]
  1,2-di-(9Z,12Z-octadecadienoyl)-sn-glycero-3-phosphate + CTP + H(+) = 1,2-di-(9Z,12Z-octadecadienoyl)-sn-glycero-3-cytidine-5'-diphosphate + diphosphate [RHEA:45672]
  1,2-di-(5Z,8Z,11Z,14Z)-eicosatetraenoyl-sn-glycero-3-phosphate + CTP + H(+) = 1,2-di-(5Z,8Z,11Z,14Z-eicosatetraenoyl)-sn-glycero-3-cytidine-5'-diphosphate + diphosphate [RHEA:45656]
  1-octadecanoyl-2-(5Z,8Z,11Z,14Z-eicosatetraenoyl)-sn-glycero-3-phosphate + CTP + H(+) = 1-octadecanoyl-2-(5Z,8Z,11Z,14Z-eicosatetraenoyl)-sn-glycero-3-cytidine-5'-diphosphate + diphosphate [RHEA:45648]
  1-octadecanoyl-2-(9Z,12Z-octadecadienoyl)-sn-glycero-3-phosphate + CTP + H(+) = 1-octadecanoyl-2-(9Z,12Z-octadecadienoyl)-sn-glycero-3-cytidine-5'-diphosphate + diphosphate [RHEA:45660]
  1-octadecanoyl-2-(9Z-octadecenoyl)-sn-glycero-3-phosphate + CTP + H(+) = 1-octadecanoyl-2-(9Z-octadecenoyl)-sn-glycero-3-cytidine-5'-diphosphate + diphosphate [RHEA:45664]
  1-octadecanoyl-2-(4Z,7Z,10Z,13Z,16Z,19Z-docosahexaenoyl)-sn-glycero-3-phosphate + CTP + H(+) = 1-octadecanoyl-2-(4Z,7Z,10Z,13Z,16Z,19Z-docosahexaenoyl)-sn-glycero-3-cytidine-5'-diphosphate + diphosphate [RHEA:45668]
  1,2-di-(9Z-octadecenoyl)-sn-glycero-3-phosphate + CTP + H(+) = 1,2-di-(9Z-octadecenoyl)-sn-glycero-3-cytidine-5'-diphosphate + diphosphate [RHEA:45676]
  1-hexadecanoyl-2-(5Z,8Z,11Z,14Z-eicosatetraenoyl)-sn-glycero-3-phosphate + CTP + H(+) = 1-hexadecanoyl-2-(5Z,8Z,11Z,14Z-eicosatetraenoyl)-sn-glycero-3-cytidine-5'-diphosphate + diphosphate [RHEA:45652]

Not placed at a step:
Other members. Genes: A6R68_09214 (A0A1A6G1E3), A6R68_14750 (A0A1A6H7Y2), A6R68_14749 (A0A1A6HAS6), A6R68_19737 (A0A1A6HI21)

Pathway: CDP-diacylglycerol biosynthesis (phospholipid metabolism) in Neotoma lepida.
